MapMan bin: RNA processing > pre-mRNA splicing > U2-type-intron-specific major spliceosome > U2 small nuclear ribonucleoprotein particle (snRNP) > splicing factor 3A complex > component SF3A2
Species: Prasinoderma coloniale
Database: MapMan bin assignment (PLAZA 5.0)
Identifier: 16.2.1.2.3.2
Parent bin: RNA processing > pre-mRNA splicing > U2-type-intron-specific major spliceosome > U2 small nuclear ribonucleoprotein particle (snRNP) > splicing factor 3A complex

Genes assigned to this bin (1):
- PRCOL_00004335
